MapMan bin: Protein biosynthesis > organelle machinery > translation elongation > elongation factor (EF-Tu)
Species: Vaccinium macrocarpon
Database: MapMan bin assignment (PLAZA 5.0)
Identifier: 17.7.4.1
Parent bin: Protein biosynthesis > organelle machinery > translation elongation

Genes assigned to this bin (3):
- vmacro02545
- vmacro19292
- vmacro15294
